[NiFe] hydrogenase maturation in Streptosporangium canum

Class: Protein modification. Proteins placed by automatic annotation (unreviewed entries).

Member. Genes: SAMN05216275_1199 (A0A1I3XFB0)
  C-terminal L-cysteinyl-[HypE protein] + carbamoyl phosphate + ATP + H2O = C-terminal S-carboxamide-L-cysteinyl-[HypE protein] + AMP + phosphate + diphosphate + H(+) [RHEA:55636]
